Organism: Gordonia insulae. Proteins placed by automatic annotation (unreviewed entries).

Sub-pathway: phenylpyruvate from prephenate
Step 1 of 1: prephenate dehydratase (EC 4.2.1.51). Genes: pheA (D7316_03493, A0A3G8JPJ5)
  prephenate + H(+) = 3-phenylpyruvate + CO2 + H2O [RHEA:21648]

Pathway: L-phenylalanine biosynthesis (amino-acid biosynthesis) in Gordonia insulae.
